EMBL GEMs Facklamia sourekii ATCC 700629: Threonine and Lysine Metabolism
Organism: Facklamia sourekii ATCC 700629
13 reactions and 12 genes.
The model file names no subsystems; reactions are grouped by the subsystem or pathway that their identifiers have in BiGG, VMH, KEGG or MetaCyc, so a group may be only a fragment of its pathway.

reaction | equation | compartment | EC | gene rule | PMID
Aspartate kinase | L-Aspartate + ATP <-> 4-Phospho-L-aspartate + ADP | cytosol | 2.7.2.4 | WP_028118414.1 | -
Aspartate-semialdehyde dehydrogenase | L-Aspartate 4-semialdehyde + Nicotinamide adenine dinucleotide phosphate + Phosphate <-> 4-Phospho-L-aspartate + H+ + Nicotinamide adenine dinucleotide phosphate - reduced | cytosol | 1.2.1.11 | WP_028119346.1 | -
L-allo-threonine dehydrogenase | L-Allo-threonine + Nicotinamide adenine dinucleotide phosphate <-> L-2-Amino-3-oxobutanoate + H+ + Nicotinamide adenine dinucleotide phosphate - reduced | cytosol | 1.1.1.381 | - | -
Homoserine dehydrogenase (NADPH) | L-Homoserine + Nicotinamide adenine dinucleotide phosphate <-> L-Aspartate 4-semialdehyde + H+ + Nicotinamide adenine dinucleotide phosphate - reduced | cytosol | 1.1.1.3 | WP_028118415.1 | -
Dihydrodipicolinate synthase | L-Aspartate 4-semialdehyde + Pyruvate -> 2,3-Dihydrodipicolinate + H+ + 2 H2O | cytosol | - | WP_028119344.1 | -
Dihydrodipicolinate reductase (NADPH) | 2,3-Dihydrodipicolinate + H+ + Nicotinamide adenine dinucleotide phosphate - reduced -> Nicotinamide adenine dinucleotide phosphate + 2,3,4,5-Tetrahydrodipicolinate | cytosol | 1.3.1.26 | WP_084543977.1 | -
Tetrahydrodipicolinate succinylase | H2O + Succinyl-CoA + 2,3,4,5-Tetrahydrodipicolinate -> Coenzyme A + N-Succinyl-2-L-amino-6-oxoheptanedioate | cytosol | 2.3.1.117 | WP_028118685.1 | -
Succinyldiaminopimelate transaminase | 2-Oxoglutarate + N-Succinyl-LL-2,6-diaminoheptanedioate <-> L-Glutamate + N-Succinyl-2-L-amino-6-oxoheptanedioate | cytosol | 2.6.1.17 | - | -
Homoserine kinase | ATP + L-Homoserine -> ADP + H+ + O-Phospho-L-homoserine | cytosol | 2.7.1.39 | WP_035419766.1 | -
Threonine synthase | H2O + O-Phospho-L-homoserine -> Phosphate + L-Threonine | cytosol | 4.2.3.1 | WP_028119051.1 | -
Succinyl-diaminopimelate desuccinylase | H2O + N-Succinyl-LL-2,6-diaminoheptanedioate -> LL-2,6-Diaminoheptanedioate + Succinate | cytosol | 3.5.1.18 | WP_028118248.1 or WP_028119302.1 or WP_028119558.1 | -
Diaminopimelate epimerase | LL-2,6-Diaminoheptanedioate <-> Meso-2,6-Diaminoheptanedioate | cytosol | 5.1.1.7 | - | -
Diaminopimelate decarboxylase | Meso-2,6-Diaminoheptanedioate + H+ -> CO2 + L-Lysine | cytosol | 4.1.1.20 | WP_028119345.1 | -